One subsystem of EMBL GEMs Desulfotomaculum thermocisternum DSM 10259, a genome-scale metabolic model of Desulfotomaculum thermocisternum DSM 10259: 3 reactions and 7 genes.
The model file names no subsystems; reactions are grouped by the subsystem or pathway that their identifiers have in BiGG, VMH, KEGG or MetaCyc, so a group may be only a fragment of its pathway.

- Crotonoyl-CoA + H+ + NADH → Butanoyl-CoA + NAD+ in the cytosol. Acyl-CoA dehydrogenase (butanoyl-CoA) (EC 1.3.99.2), encoded by WP_027355502.1 or WP_027355506.1 or WP_027356782.1 or WP_084327268.1.
- H+ + Trans-Hex-2-enoyl-CoA + NADH → Hexanoyl-CoA (n-C6:0CoA) + NAD+ in the cytosol. Acyl-CoA dehydrogenase (hexanoyl-CoA) (EC 1.3.1.44), encoded by WP_027355502.1 or WP_084327268.1.
- ATP + CoA + Tetradecanoate (n-C14:0) → AMP + Diphosphate + Tetradecanoyl-CoA (n-C14:0CoA) in the cytosol. Fatty acid  CoA ligase  tetradecanoate, encoded by WP_027356119.1 or WP_027356600.1 or WP_027357193.1.

Genes: WP_027355502.1, WP_027355506.1, WP_027356782.1, WP_084327268.1, WP_027356119.1, WP_027356600.1, WP_027357193.1

Subsystem: Fatty Acid Degradation